A KEGG organism pathway
Organism: Sphingomonas aliaeris (Prokaryotes > Bacteria > Alphaproteobacteria > Sphingomonas)
Projected from a reference pathway through KEGG orthologs, so not all of it need apply to this organism.

Reaction sequence 1:
1. UDP-glucose => UDP-glucuronate. UDP-glucose + H2O + 2 NAD+ <=> UDP-glucuronate + 2 NADH + 2 H+ (R00286, EC 1.1.1.22). Catalysed by UDPglucose 6-dehydrogenase: H5J25_01535.
2. UDP-glucuronate <=> UDP-D-galacturonate (R01385, EC 5.1.3.6). Catalysed by UDP-glucuronate 4-epimerase: H5J25_07395.

Further reactions:
L-Gulonate <=> L-Gulono-1,4-lactone. L-Gulono-1,4-lactone + H2O <=> L-Gulonate (R02933, EC 3.1.1.17). Catalysed by gluconolactonase: H5J25_01945, H5J25_07725.
D-Glucuronolactone <=> D-Glucarate. D-Glucuronolactone + NAD+ + 2 H2O <=> D-Glucarate + NADH + H+ (R02957, EC 1.2.1.3). Catalysed by aldehyde dehydrogenase (NAD+): H5J25_08120.
2,5-Dioxopentanoate <=> 2-Oxoglutarate. 2,5-Dioxopentanoate + NADP+ + H2O <=> 2-Oxoglutarate + NADPH + H+ (R00264, EC 1.2.1.26, 1.2.1.3). Catalysed by aldehyde dehydrogenase (NAD+): H5J25_08120; 2,5-dioxopentanoate dehydrogenase: H5J25_14695.

This pathway is Ascorbate and aldarate metabolism - Sphingomonas aliaeris.
KEGG pathway sari00053
Class: Metabolism > Carbohydrate metabolism

Modules complete in this genome:
UDP-GlcA/GalA biosynthesis, UDP-Glc => UDP-GlcA => UDP-GalA (M00999)
